# Coenzyme metabolism > molybdenum cofactor biosynthesis > precursor Z biosynthesis > cyclic pyranopterin monophosphate synthase (CNX2)

Organism: Setaria italica
Source: MapMan bin assignment (PLAZA 5.0)

Genes assigned to this bin (1):
- Seita.6G113800

Identifier: 7.1.1.1
Parent bin: Coenzyme metabolism > molybdenum cofactor biosynthesis > precursor Z biosynthesis
